Phytohormone action > signalling peptides > NCRP (non-cysteine-rich-peptide) category > PNP-peptide activity > PNP peptide receptor (PNP-R)
Beta vulgaris, MapMan bin assignment (PLAZA 5.0)

Identifier: 11.10.1.12.2
Parent bin: Phytohormone action > signalling peptides > NCRP (non-cysteine-rich-peptide) category > PNP-peptide activity

Genes assigned to this bin (1):
- EL10Ac6g15595
